Vitamins and Cofactor Biosynthesis in Thermacetogenium phaeum DSM 12270
Subsystem of EMBL GEMs Thermacetogenium phaeum DSM 12270, a genome-scale metabolic model of Thermacetogenium phaeum DSM 12270. It holds 7 reactions and 5 genes.
The model file names no subsystems; reactions are grouped by the subsystem or pathway that their identifiers have in BiGG, VMH, KEGG or MetaCyc, so a group may be only a fragment of its pathway.

1. Acyl Carrier Protein Synthase, EC 3.6.1.-
   CoA + H2O => 2 H+ + Pantetheine 4'-phosphate + Adenosine 3',5'-bisphosphate  (cytosol)
   Genes: WP_015050962.1

2. Hydroxymethylpyrimidine kinase (CTP)
   4-Amino-5-hydroxymethyl-2-methylpyrimidine + CTP => 4-Amino-2-methyl-5-phosphomethylpyrimidine + CDP + H+  (cytosol)
   Genes: WP_015050862.1

3. Hydroxymethylpyrimidine kinase (UTP)
   4-Amino-5-hydroxymethyl-2-methylpyrimidine + UTP => 4-Amino-2-methyl-5-phosphomethylpyrimidine + H+ + UDP  (cytosol)
   Genes: WP_015050862.1

4. Hydroxymethylpyrimidine kinase (GTP)
   4-Amino-5-hydroxymethyl-2-methylpyrimidine + GTP => 4-Amino-2-methyl-5-phosphomethylpyrimidine + GDP + H+  (cytosol)
   Genes: WP_015050862.1

5. 2C-methyl-D-erythritol 2,4 cyclodiphosphate dehydratase
   2-C-methyl-D-erythritol 2,4-cyclodiphosphate + H+ + Ferredoxin (reduced form 4:2) => 1-hydroxy-2-methyl-2-(E)-butenyl 4-diphosphate + H2O + Ferredoxin (oxidized form 4:2)  (cytosol)
   Genes: WP_015050228.1

6. 5,10-methylenetetrahydrofolate reductase (FADH2), EC 1.7.99.5
   FADH2 + H+ + 5,10-Methylenetetrahydrofolate => 5-Methyltetrahydrofolate + FAD  (cytosol)
   Genes: WP_015050597.1

7. Phosphopantothenate-cysteine ligase, EC 6.3.2.5
   D-4'-Phosphopantothenate + CTP + L-Cysteine => N-((R)-4-Phosphopantothenoyl)-L-cysteine + CDP + H+ + Phosphate  (cytosol)
   Genes: WP_015050521.1

Genes: WP_015050962.1, WP_015050862.1, WP_015050228.1, WP_015050597.1, WP_015050521.1